# Glycine, serine and threonine metabolism - Acidianus ambivalens
KEGG pathway aamb00260
Organism: Acidianus ambivalens (Prokaryotes > Archaea > Thermoproteota > Acidianus)
Projected from a reference pathway through KEGG orthologs, so not all of it need apply to this organism.
Class: Metabolism > Amino acid metabolism

Threonine biosynthesis, aspartate => homoserine => threonine (module M00018, complete in this genome):
1) L-Aspartate => 4-Phospho-L-aspartate. ATP + L-Aspartate <=> ADP + 4-Phospho-L-aspartate (R00480, EC 2.7.2.4). Catalysed by aspartate kinase: D1866_01740.
2) 4-Phospho-L-aspartate => L-Aspartate 4-semialdehyde. L-Aspartate 4-semialdehyde + Orthophosphate + NADP+ <=> 4-Phospho-L-aspartate + NADPH + H+ (R02291, EC 1.2.1.11). Catalysed by aspartate-semialdehyde dehydrogenase: asd (D1866_01745).
3) L-Aspartate 4-semialdehyde <=> L-Homoserine. L-Homoserine + NAD+ <=> L-Aspartate 4-semialdehyde + NADH + H+ (R01773, EC 1.1.1.3). Catalysed by homoserine dehydrogenase: D1866_00330. Alternatively: L-Homoserine + NADP+ <=> L-Aspartate 4-semialdehyde + NADPH + H+ (R01775, EC 1.1.1.3). Catalysed by homoserine dehydrogenase: D1866_00330.
4) L-Homoserine => O-Phospho-L-homoserine. ATP + L-Homoserine <=> ADP + O-Phospho-L-homoserine (R01771, EC 2.7.1.39). Catalysed by homoserine kinase: D1866_05815.
5) O-Phospho-L-homoserine => L-Threonine. O-Phospho-L-homoserine + H2O <=> L-Threonine + Orthophosphate (R01466, EC 4.2.3.1). Catalysed by threonine synthase: D1866_01735, D1866_02300.

Glycine cleavage system (module M00621, complete in this genome):
1) Glycine + Lipoylprotein <=> [Protein]-S8-aminomethyldihydrolipoyllysine + CO2 (R03425, EC 1.4.4.2). Catalysed by glycine cleavage system P protein (glycine dehydrogenase) subunit 1: D1866_01555; glycine cleavage system P protein (glycine dehydrogenase) subunit 2: D1866_01560.
2) [Protein]-S8-aminomethyldihydrolipoyllysine + Tetrahydrofolate <=> Dihydrolipoylprotein + 5,10-Methylenetetrahydrofolate + Ammonia (R04125, EC 2.1.2.10). Catalysed by glycine cleavage system T protein (aminomethyltransferase): gcvT (D1866_01550).
3) Dihydrolipoylprotein => Lipoylprotein. Dihydrolipoylprotein + NAD+ <=> Lipoylprotein + NADH + H+ (R03815, EC 1.8.1.4). Catalysed by dihydrolipoyl dehydrogenase: D1866_00490, D1866_03580, D1866_07330, D1866_10405.
4) From the substrate of step 2: Glycine + Tetrahydrofolate => Ammonia + 5,10-Methylenetetrahydrofolate. Glycine + Tetrahydrofolate + NAD+ <=> 5,10-Methylenetetrahydrofolate + Ammonia + CO2 + NADH + H+ (R01221, EC 1.4.1.27). Catalysed by glycine cleavage system P protein (glycine dehydrogenase) subunit 1: D1866_01555; glycine cleavage system P protein (glycine dehydrogenase) subunit 2: D1866_01560; dihydrolipoyl dehydrogenase: D1866_00490, D1866_03580, D1866_07330, D1866_10405; glycine cleavage system T protein (aminomethyltransferase): gcvT; glycine cleavage system H protein: gcvH (D1866_01545), D1866_03500, gcvH (D1866_03510).

Further reactions:
Glycine <=> L-Serine. 5,10-Methylenetetrahydrofolate + Glycine + H2O <=> Tetrahydrofolate + L-Serine (R00945, EC 2.1.2.1). Catalysed by glycine hydroxymethyltransferase: D1866_01445.
L-Serine => Pyruvate. L-Serine <=> Pyruvate + Ammonia (R00220, EC 4.3.1.19). Catalysed by threonine dehydratase: D1866_11670.
3-Phospho-D-glycerate <=> 3-Phosphonooxypyruvate. 3-Phospho-D-glycerate + NAD+ <=> 3-Phosphonooxypyruvate + NADH + H+ (R01513, EC 1.1.1.95). Catalysed by D-3-phosphoglycerate dehydrogenase / 2-oxoglutarate reductase: D1866_01615.
L-Threonine => 2-Oxobutanoate. L-Threonine <=> 2-Oxobutanoate + Ammonia (R00996, EC 4.3.1.19). Catalysed by threonine dehydratase: D1866_11670.
L-Serine => L-Tryptophan. L-Serine + Indoleglycerol phosphate <=> L-Tryptophan + D-Glyceraldehyde 3-phosphate + H2O (R02722, EC 4.2.1.20). Catalysed by tryptophan synthase alpha chain: D1866_01690; tryptophan synthase beta chain: D1866_01695, D1866_13010.
D-Glycerate => 2-Phospho-D-glycerate. D-Glycerate + ATP <=> 2-Phospho-D-glycerate + ADP (R08572, EC 2.7.1.165). Catalysed by glycerate 2-kinase: D1866_10425.
2-Phospho-D-glycerate <=> 3-Phospho-D-glycerate (R01518, EC 5.4.2.11, 5.4.2.12). Catalysed by 2,3-bisphosphoglycerate-dependent phosphoglycerate mutase: D1866_06615; 2,3-bisphosphoglycerate-independent phosphoglycerate mutase: D1866_11330.

Modules complete in this genome:
Threonine biosynthesis, aspartate => homoserine => threonine (M00018)
Glycine cleavage system (M00621)
